EMBL GEMs Halanaerobium congolense WG6: Cell Envelope Biosynthesis
Organism: Halanaerobium congolense WG6
86 reactions and 27 genes.
The model file names no subsystems; reactions are grouped by the subsystem or pathway that their identifiers have in BiGG, VMH, KEGG or MetaCyc, so a group may be only a fragment of its pathway.

- Acetoacetyl-ACP + H+ + NADPH <=> (3R)-3-Hydroxyacyl-[acyl-carrier protein] + NADP+ in the cytosol. 3-oxoacyl-[acyl-carrier-protein] reductase (n-C4:0) (EC 1.1.1.100), encoded by fabG or WP_089716316.1.
- (3R)-3-Hydroxyacyl-[acyl-carrier protein] => But-2-enoyl-[acyl-carrier protein] + H2O in the cytosol. 3-hydroxyacyl-[acyl-carrier-protein] dehydratase (n-C4:0) (EC 4.2.1.58), encoded by fabZ.
- But-2-enoyl-[acyl-carrier protein] + H+ + NADH => Butyryl-ACP (n-C4:0ACP) + NAD+ in the cytosol. Enoyl-[acyl-carrier-protein] reductase (NADH) (n-C4:0) (EC 2.3.1.-), encoded by WP_089716463.1.
- Butyryl-ACP (n-C4:0ACP) + H+ + Malonyl-[acyl-carrier protein] => 3-Oxohexanoyl-[acyl-carrier protein] + Acyl carrier protein + CO2 in the cytosol. 3-oxoacyl-[acyl-carrier-protein] synthase (n-C6:0) (EC 2.3.1.86), encoded by WP_073159028.1 or WP_073159032.1.
- 3-Oxohexanoyl-[acyl-carrier protein] + H+ + NADPH <=> (R)-3-Hydroxyhexanoyl-[acyl-carrier protein] + NADP+ in the cytosol. 3-oxoacyl-[acyl-carrier-protein] reductase (n-C6:0) (EC 2.3.1.86), encoded by fabG or WP_089716316.1.
- (R)-3-Hydroxyhexanoyl-[acyl-carrier protein] => H2O + Trans-Hex-2-enoyl-[acyl-carrier protein] in the cytosol. 3-hydroxyacyl-[acyl-carrier-protein] dehydratase (n-C6:0) (EC 4.2.1.59), encoded by fabZ.
- H+ + NADH + Trans-Hex-2-enoyl-[acyl-carrier protein] => Hexanoyl-ACP (n-C6:0ACP) + NAD+ in the cytosol. Enoyl-[acyl-carrier-protein] reductase (NADH) (n-C6:0) (EC 2.3.1.-), encoded by WP_089716463.1.
- H+ + Hexanoyl-ACP (n-C6:0ACP) + Malonyl-[acyl-carrier protein] => 3-Oxooctanoyl-[acyl-carrier protein] + Acyl carrier protein + CO2 in the cytosol. 3-oxoacyl-[acyl-carrier-protein] synthase (n-C8:0) (EC 2.3.1.86), encoded by WP_073159028.1 or WP_073159032.1.
- 3-Oxooctanoyl-[acyl-carrier protein] + H+ + NADPH <=> (R)-3-Hydroxyoctanoyl-[acyl-carrier protein] + NADP+ in the cytosol. 3-oxoacyl-[acyl-carrier-protein] reductase (n-C8:0) (EC 2.3.1.86), encoded by fabG or WP_089716316.1.
- (R)-3-Hydroxyoctanoyl-[acyl-carrier protein] => H2O + Trans-Oct-2-enoyl-[acyl-carrier protein] in the cytosol. 3-hydroxyacyl-[acyl-carrier-protein] dehydratase (n-C8:0) (EC 4.2.1.59), encoded by fabZ.
- H+ + NADH + Trans-Oct-2-enoyl-[acyl-carrier protein] => NAD+ + Octanoyl-ACP (n-C8:0ACP) in the cytosol. Enoyl-[acyl-carrier-protein] reductase (NADH) (n-C8:0) (EC 2.3.1.-), encoded by WP_089716463.1.
- H+ + Malonyl-[acyl-carrier protein] + Octanoyl-ACP (n-C8:0ACP) => 3-Oxodecanoyl-[acyl-carrier protein] + Acyl carrier protein + CO2 in the cytosol. 3-oxoacyl-[acyl-carrier-protein] synthase (n-C10:0) (EC 2.3.1.86), encoded by WP_073159028.1 or WP_073159032.1.
- 3-Oxodecanoyl-[acyl-carrier protein] + H+ + NADPH <=> (R)-3-Hydroxydecanoyl-[acyl-carrier protein] + NADP+ in the cytosol. 3-oxoacyl-[acyl-carrier-protein] reductase (n-C10:0) (EC 2.3.1.86), encoded by fabG or WP_089716316.1.
- (R)-3-Hydroxydecanoyl-[acyl-carrier protein] => H2O + Trans-Dec-2-enoyl-[acyl-carrier protein] in the cytosol. 3-hydroxyacyl-[acyl-carrier-protein] dehydratase (n-C10:0) (EC 4.2.1.59), encoded by fabZ.
- H+ + NADH + Trans-Dec-2-enoyl-[acyl-carrier protein] => Decanoyl-ACP (n-C10:0ACP) + NAD+ in the cytosol. Enoyl-[acyl-carrier-protein] reductase (NADH) (n-C10:0) (EC 2.3.1.-), encoded by WP_089716463.1.
- Decanoyl-ACP (n-C10:0ACP) + H+ + Malonyl-[acyl-carrier protein] => 3-Oxododecanoyl-[acyl-carrier protein] + Acyl carrier protein + CO2 in the cytosol. 3-oxoacyl-[acyl-carrier-protein] synthase (n-C12:0) (EC 2.3.1.86), encoded by WP_073159028.1 or WP_073159032.1.
- 3-Oxododecanoyl-[acyl-carrier protein] + H+ + NADPH <=> (R)-3-Hydroxydodecanoyl-[acyl-carrier protein] + NADP+ in the cytosol. 3-oxoacyl-[acyl-carrier-protein] reductase (n-C12:0) (EC 2.3.1.86), encoded by fabG or WP_089716316.1.
- (R)-3-Hydroxydodecanoyl-[acyl-carrier protein] => H2O + Trans-Dodec-2-enoyl-[acyl-carrier protein] in the cytosol. 3-hydroxyacyl-[acyl-carrier-protein] dehydratase (n-C12:0) (EC 4.2.1.59), encoded by fabZ.
- H+ + NADH + Trans-Dodec-2-enoyl-[acyl-carrier protein] => Dodecanoyl-ACP (n-C12:0ACP) + NAD+ in the cytosol. Enoyl-[acyl-carrier-protein] reductase (NADH) (n-C12:0) (EC 2.3.1.-), encoded by WP_089716463.1.
- Dodecanoyl-ACP (n-C12:0ACP) + H+ + Malonyl-[acyl-carrier protein] => 3-Oxotetradecanoyl-[acyl-carrier protein] + Acyl carrier protein + CO2 in the cytosol. 3-oxoacyl-[acyl-carrier-protein] synthase (n-C14:0) (EC 2.3.1.86), encoded by WP_073159028.1 or WP_073159032.1.
- 3-Oxotetradecanoyl-[acyl-carrier protein] + H+ + NADPH <=> (R)-3-Hydroxytetradecanoyl-[acyl-carrier protein] + NADP+ in the cytosol. 3-oxoacyl-[acyl-carrier-protein] reductase (n-C14:0) (EC 2.3.1.86), encoded by fabG or WP_089716316.1.
- (R)-3-Hydroxytetradecanoyl-[acyl-carrier protein] => H2O + Trans-Tetradec-2-enoyl-[acyl-carrier protein] in the cytosol. 3-hydroxyacyl-[acyl-carrier-protein] dehydratase (n-C14:0) (EC 4.2.1.59), encoded by fabZ.
- H+ + NADH + Trans-Tetradec-2-enoyl-[acyl-carrier protein] => Myristoyl-ACP (n-C14:0ACP) + NAD+ in the cytosol. Enoyl-[acyl-carrier-protein] reductase (NADH) (n-C14:0) (EC 2.3.1.-), encoded by WP_089716463.1.
- H+ + Malonyl-[acyl-carrier protein] + Myristoyl-ACP (n-C14:0ACP) => 3-Oxohexadecanoyl-[acyl-carrier protein] + Acyl carrier protein + CO2 in the cytosol. 3-oxoacyl-[acyl-carrier-protein] synthase (n-C16:0) (EC 2.3.1.86), encoded by WP_073159028.1 or WP_073159032.1.
- 3-Oxohexadecanoyl-[acyl-carrier protein] + H+ + NADPH <=> R-3-hydroxypalmitoyl-[acyl-carrier protein] + NADP+ in the cytosol. 3-oxoacyl-[acyl-carrier-protein] reductase (n-C16:0) (EC 2.3.1.86), encoded by fabG or WP_089716316.1.
- R-3-hydroxypalmitoyl-[acyl-carrier protein] => H2O + Trans-Hexadec-2-enoyl-[acyl-carrier protein] in the cytosol. 3-hydroxyacyl-[acyl-carrier-protein] dehydratase (n-C16:0) (EC 4.2.1.59), encoded by fabZ.
- H+ + NADH + Trans-Hexadec-2-enoyl-[acyl-carrier protein] => NAD+ + Palmitoyl-ACP (n-C16:0ACP) in the cytosol. Enoyl-[acyl-carrier-protein] reductase (NADH) (n-C16:0) (EC 1.3.1.9), encoded by WP_089716463.1.
- H+ + Malonyl-[acyl-carrier protein] + Palmitoyl-ACP (n-C16:0ACP) => 3-Oxooctadecanoyl-[acyl-carrier protein] + Acyl carrier protein + CO2 in the cytosol. 3-oxoacyl-[acyl-carrier-protein] synthase (n-C18:0) (EC 2.3.1.41), encoded by WP_073159028.1 or WP_073159032.1.
- 3-Oxooctadecanoyl-[acyl-carrier protein] + H+ + NADPH <=> (R)-3-Hydroxyoctadecanoyl-[acyl-carrier protein] + NADP+ in the cytosol. 3-oxoacyl-[acyl-carrier-protein] reductase (n-C18:0) (EC 1.1.1.100), encoded by fabG or WP_089716316.1.
- (R)-3-Hydroxyoctadecanoyl-[acyl-carrier protein] => H2O + Trans-octadec-2-enoyl-[acyl-carrier protein] in the cytosol. 3-hydroxyacyl-[acyl-carrier-protein] dehydratase (n-C18:0) (EC 4.2.1.61), encoded by fabZ.
- H+ + NADH + Trans-octadec-2-enoyl-[acyl-carrier protein] => NAD+ + Octadecanoyl-ACP (n-C18:0ACP) in the cytosol. Enoyl-[acyl-carrier-protein] reductase (NADH) (n-C18:0) (EC 1.3.1.9), encoded by WP_089716463.1.
- Acyl carrier protein + ATP + Tetradecanoate (n-C14:0) => AMP + Myristoyl-ACP (n-C14:0ACP) + Diphosphate in the cytosol. Acyl-[acyl-carrier-protein] synthetase (n-C14:0) (EC 6.2.1.20), no gene assigned.
- Acyl carrier protein + ATP + Hexadecanoate (n-C16:0) => AMP + Palmitoyl-ACP (n-C16:0ACP) + Diphosphate in the cytosol. Acyl-[acyl-carrier-protein] synthetase  (n-C16:0) (EC 6.2.1.20), no gene assigned.
- Acyl carrier protein + ATP + Hexadecenoate (n-C16:1) => AMP + Cis-hexadec-9-enoyl-[acyl-carrier protein] (n-C16:1) + Diphosphate in the cytosol. Acyl-[acyl-carrier-protein] synthetase  (n-C16:1), no gene assigned.
- H+ + Cis-hexadec-9-enoyl-[acyl-carrier protein] (n-C16:1) + Malonyl-[acyl-carrier protein] => 3-oxo-cis-vacc-11-enoyl-[acyl-carrier protein] + Acyl carrier protein + CO2 in the cytosol. 3-oxoacyl-[acyl-carrier-protein] synthase (n-C18:1) (EC 2.3.1.179), encoded by WP_073159028.1 or WP_073159032.1.
- 3-oxo-cis-vacc-11-enoyl-[acyl-carrier protein] + H+ + NADPH => (R)-3-hydroxy-cis-vacc-11-enoyl-[acyl-carrier protein] + NADP+ in the cytosol. 3-oxoacyl-[acyl-carrier-protein] reductase (n-C18:1) (EC 1.1.1.100), encoded by fabG or WP_089716316.1.
- (R)-3-hydroxy-cis-vacc-11-enoyl-[acyl-carrier protein] => H2O + Trans-3-cis-11-vacceoyl-[acyl-carrier protein] in the cytosol. 3-hydroxyacyl-[acyl-carrier-protein] dehydratase (n-C18:1) (EC 4.2.1.61), encoded by fabZ.
- H+ + NADH + Trans-3-cis-11-vacceoyl-[acyl-carrier protein] => NAD+ + Cis-octadec-11-enoyl-[acyl-carrier protein] (n-C18:1) in the cytosol. Enoyl-[acyl-carrier-protein] reductase (NADH) (n-C18:1) (EC 1.3.1.9), encoded by WP_089716463.1.
- Acyl carrier protein + ATP + Octadecenoate (n-C18:1) => AMP + Cis-octadec-11-enoyl-[acyl-carrier protein] (n-C18:1) + Diphosphate in the cytosol. Acyl-[acyl-carrier-protein] synthetase  (n-C18:1), no gene assigned.
- Acyl carrier protein + ATP + Octadecanoate (n-C18:0) => AMP + Octadecanoyl-ACP (n-C18:0ACP) + Diphosphate in the cytosol. Acyl-[acyl-carrier-protein] synthetase  (n-C18:0) (EC 6.2.1.20), no gene assigned.
- Acyl carrier protein + ATP + Dodecanoate (n-C12:0) => AMP + Dodecanoyl-ACP (n-C12:0ACP) + Diphosphate in the cytosol. Acyl-[acyl-carrier-protein] synthetase  (n-C12:0) (EC 6.2.1.), no gene assigned.
- Trans-Dec-2-enoyl-[acyl-carrier protein] <=> Cis-dec-3-enoyl-[acyl-carrier protein] (n-C10:1) in the cytosol. Trans-2-decenoyl-ACP isomerase, encoded by fabZ.
- Cis-dec-3-enoyl-[acyl-carrier protein] (n-C10:1) + H+ + Malonyl-[acyl-carrier protein] => 3-oxo-cis-dodec-5-enoyl-[acyl-carrier protein] + Acyl carrier protein + CO2 in the cytosol. 3-oxoacyl-[acyl-carrier-protein] synthase (n-C12:1) (EC 2.3.1.41), encoded by WP_073159028.1 or WP_073159032.1.
- 3-oxo-cis-dodec-5-enoyl-[acyl-carrier protein] + H+ + NADPH => (R)-3-hydroxy-cis-dodec-5-enoyl-[acyl-carrier protein] + NADP+ in the cytosol. 3-oxoacyl-[acyl-carrier-protein] reductase (n-C12:1) (EC 1.1.1.100), encoded by fabG or WP_089716316.1.
- (R)-3-hydroxy-cis-dodec-5-enoyl-[acyl-carrier protein] => H2O + Trans-3-cis-5-dodecenoyl-[acyl-carrier protein] in the cytosol. 3-hydroxyacyl-[acyl-carrier-protein] dehydratase (n-C12:1) (EC 4.2.1.61), encoded by fabZ.
- H+ + NADH + Trans-3-cis-5-dodecenoyl-[acyl-carrier protein] => Cis-dodec-5-enoyl-[acyl-carrier protein] (n-C12:1) + NAD+ in the cytosol. Enoyl-[acyl-carrier-protein] reductase (NADH) (n-C12:1) (EC 1.3.1.9), encoded by WP_089716463.1.
- Cis-dodec-5-enoyl-[acyl-carrier protein] (n-C12:1) + H+ + Malonyl-[acyl-carrier protein] => 3-oxo-cis-myristol-7-eoyl-[acyl-carrier protein] + Acyl carrier protein + CO2 in the cytosol. 3-oxoacyl-[acyl-carrier-protein] synthase (n-C14:1) (EC 2.3.1.41), encoded by WP_073159028.1 or WP_073159032.1.
- 3-oxo-cis-myristol-7-eoyl-[acyl-carrier protein] + H+ + NADPH => (R)-3-hydroxy-cis-myristol-7-eoyl-[acyl-carrier protein] + NADP+ in the cytosol. 3-oxoacyl-[acyl-carrier-protein] reductase (n-C14:1) (EC 1.1.1.100), encoded by fabG or WP_089716316.1.
- (R)-3-hydroxy-cis-myristol-7-eoyl-[acyl-carrier protein] => H2O + Trans-3-cis-7-myristoleoyl-[acyl-carrier protein] in the cytosol. 3-hydroxyacyl-[acyl-carrier-protein] dehydratase (n-C14:1) (EC 4.2.1.61), encoded by fabZ.
- H+ + NADH + Trans-3-cis-7-myristoleoyl-[acyl-carrier protein] => NAD+ + Cis-tetradec-7-enoyl-[acyl-carrier protein] (n-C14:1) in the cytosol. Enoyl-[acyl-carrier-protein] reductase (NADH) (n-C14:1) (EC 1.3.1.9), encoded by WP_089716463.1.
- H+ + Malonyl-[acyl-carrier protein] + Cis-tetradec-7-enoyl-[acyl-carrier protein] (n-C14:1) => 3-oxo-cis-palm-9-eoyl-[acyl-carrier protein] + Acyl carrier protein + CO2 in the cytosol. 3-oxoacyl-[acyl-carrier-protein] synthase (n-C16:1) (EC 2.3.1.41), encoded by WP_073159028.1 or WP_073159032.1.
- 3-oxo-cis-palm-9-eoyl-[acyl-carrier protein] + H+ + NADPH => (R)-3-hydroxy-cis-palm-9-eoyl-[acyl-carrier protein] + NADP+ in the cytosol. 3-oxoacyl-[acyl-carrier-protein] reductase (n-C16:1) (EC 1.1.1.100), encoded by fabG or WP_089716316.1.
- (R)-3-hydroxy-cis-palm-9-eoyl-[acyl-carrier protein] => H2O + Trans-3-cis-9-palmitoleoyl-[acyl-carrier protein] in the cytosol. 3-hydroxyacyl-[acyl-carrier-protein] dehydratase (n-C16:1) (EC 4.2.1.61), encoded by fabZ.
- H+ + NADH + Trans-3-cis-9-palmitoleoyl-[acyl-carrier protein] => Cis-hexadec-9-enoyl-[acyl-carrier protein] (n-C16:1) + NAD+ in the cytosol. Enoyl-[acyl-carrier-protein] reductase (NADH) (n-C16:1) (EC 1.3.1.9), encoded by WP_089716463.1.
- H2O + Octanoyl-ACP (n-C8:0ACP) => Acyl carrier protein + H+ + Octanoate (n-C8:0) in the cytosol. Fatty-acyl-ACP hydrolase (EC 3.1.2.21), no gene assigned.
- 2 D-Alanine + ATP <=> ADP + D-Alanyl-D-alanine + H+ + Phosphate in the cytosol. D-alanine-D-alanine ligase (reversible) (EC 6.3.2.4), encoded by WP_089716497.1.
- D-Alanyl-D-alanine + ATP + UDP-N-acetylmuramoyl-L-alanyl-D-gamma-glutamyl-meso-2,6-diaminopimelate => ADP + H+ + Phosphate + UDP-N-acetylmuramoyl-L-alanyl-D-glutamyl-meso-2,6-diaminopimeloyl-D-alanyl-D-alanine in the cytosol. UDP-N-acetylmuramoyl-L-alanyl-D-glutamyl-meso-2,6-diaminopimeloyl-D-alanyl-D-alanine synthetase (EC 6.3.2.10), encoded by WP_089655969.1.
- Undecaprenyl phosphate + UDP-N-acetylmuramoyl-L-alanyl-D-glutamyl-meso-2,6-diaminopimeloyl-D-alanyl-D-alanine => Undecaprenyl-diphospho-N-acetylmuramoyl-L-alanyl-D-glutamyl-meso-2,6-diaminopimeloyl-D-alanyl-D-alanine + UMP in the cytosol. Phospho-N-acetylmuramoyl-pentapeptide-transferase (meso-2,6-diaminopimelate) (EC 2.7.8.13), encoded by mraY.
- UDP-N-acetyl-D-glucosamine + Undecaprenyl-diphospho-N-acetylmuramoyl-L-alanyl-D-glutamyl-meso-2,6-diaminopimeloyl-D-alanyl-D-alanine => H+ + Undecaprenyl-diphospho-N-acetylmuramoyl-(N-acetylglucosamine)-L-ala-D-glu-meso-2,6-diaminopimeloyl-D-ala-D-ala + UDP in the cytosol. UDP-N-acetylglucosamine-N-acetylmuramyl-(pentapeptide)pyrophosphoryl-undecaprenol N-acetylglucosamine transferase (EC 2.4.1.227), encoded by WP_089716492.1.
- H2O + Tetradecanoyl-CoA (n-C14:0CoA) => CoA + H+ + Tetradecanoate (n-C14:0) in the cytosol. Fatty-acid-CoA thioesterase (tetradecanoate) (EC 3.1.2.2), no gene assigned.
- H2O + Palmitoyl-CoA (n-C16:0CoA) => CoA + H+ + Hexadecanoate (n-C16:0) in the cytosol. Fatty-acid-CoA thioesterase (hexadecanoate) (EC 3.1.2.22), no gene assigned.
- H2O + Stearoyl-CoA (n-C18:0CoA) => CoA + H+ + Octadecanoate (n-C18:0) in the cytosol. Fatty-acid-CoA thioesterase (octadecanoate) (EC 3.1.2.2), no gene assigned.
- ATP [cytosol] + CoA [cytosol] + H+ [periplasm] + Tetradecenoate (n-C14:1) [periplasm] => AMP [cytosol] + H+ [cytosol] + Diphosphate [cytosol] + Tetradecenoyl-CoA (n-C14:1CoA) [cytosol]. Fatty-acid-CoA ligase (tetradecenoate transport via vectoral Co-A coupling), no gene assigned.
- ATP [cytosol] + CoA [cytosol] + H+ [periplasm] + Hexadecenoate (n-C16:1) [periplasm] => AMP [cytosol] + H+ [cytosol] + Hexadecenoyl-CoA (n-C16:1CoA) [cytosol] + Diphosphate [cytosol]. Fatty-acid-CoA ligase (hexadecenoate transport via vectoral Co-A coupling), no gene assigned.
- H2O + Hexadecenoyl-CoA (n-C16:1CoA) => CoA + H+ + Hexadecenoate (n-C16:1) in the cytosol. Fatty-acid-CoA thioesterase (hexadecenoate), no gene assigned.
- Acetyl-CoA + D-Glucosamine 1-phosphate => N-Acetyl-D-glucosamine 1-phosphate + CoA + H+ in the cytosol. Glucosamine-1-phosphate N-acetyltransferase (EC 2.3.1.157), encoded by glmU.
- N-Acetyl-D-glucosamine 1-phosphate + H+ + UTP => Diphosphate + UDP-N-acetyl-D-glucosamine in the cytosol. UDP-N-acetylglucosamine diphosphorylase (EC 2.7.7.23), encoded by glmU.
- Phosphoenolpyruvate + UDP-N-acetyl-D-glucosamine => Phosphate + UDP-N-acetyl-3-O-(1-carboxyvinyl)-D-glucosamine in the cytosol. UDP-N-acetylglucosamine 1-carboxyvinyltransferase (EC 2.5.1.7), encoded by WP_089716717.1.
- H+ + NADPH + UDP-N-acetyl-3-O-(1-carboxyvinyl)-D-glucosamine => NADP+ + UDP-N-acetylmuramate in the cytosol. UDP-N-acetylenolpyruvoylglucosamine reductase (EC 1.3.1.98), encoded by WP_089655781.1.
- L-Alanine + ATP + UDP-N-acetylmuramate => ADP + H+ + Phosphate + UDP-N-acetylmuramoyl-L-alanine in the cytosol. UDP-N-acetylmuramoyl-L-alanine synthetase (EC 6.3.2.8), encoded by WP_089716491.1.
- ATP + D-Glutamate + UDP-N-acetylmuramoyl-L-alanine => ADP + H+ + Phosphate + UDP-N-acetylmuramoyl-L-alanyl-D-glutamate in the cytosol. UDP-N-acetylmuramoyl-L-alanyl-D-glutamate synthetase (EC 6.3.2.9), encoded by WP_089716494.1.
- Meso-2,6-Diaminoheptanedioate + ATP + UDP-N-acetylmuramoyl-L-alanyl-D-glutamate => ADP + H+ + Phosphate + UDP-N-acetylmuramoyl-L-alanyl-D-gamma-glutamyl-meso-2,6-diaminopimelate in the cytosol. UDP-N-acetylmuramoyl-L-alanyl-D-glutamyl-meso-2,6-diaminopimelate synthetase (EC 6.3.2.13), encoded by WP_089716495.1.
- D-Glucose 1-phosphate + H+ + UTP => Diphosphate + UDPglucose in the cytosol. UTP-glucose-1-phosphate uridylyltransferase (irreversible) (EC 2.7.7.9), encoded by galU.
- H2O + 2 NAD+ + UDPglucose => 3 H+ + 2 NADH + UDP-D-glucuronate in the cytosol. UDPglucose 6-dehydrogenase (EC 1.1.1.22), encoded by C7954_RS05665.
- D-Fructose 6-phosphate + L-Glutamine => D-Glucosamine 6-phosphate + L-Glutamate in the cytosol. Glutamine-fructose-6-phosphate transaminase (EC 2.6.1.16), encoded by WP_089716052.1.
- D-Glucosamine 1-phosphate <=> D-Glucosamine 6-phosphate in the cytosol. Phosphoglucosamine mutase (EC 5.4.2.10), encoded by glmM.
- D-Glutamate <=> L-Glutamate in the cytosol. Glutamate racemase (EC 5.1.1.3), encoded by murI.
- H2O + Two disacharide linked murein units, pentapeptide crosslinked tetrapeptide (A2pm->D-ala) (middle of chain) => D-Alanine + Two disacharide linked murein units, tetrapeptide corsslinked tetrapeptide (A2pm->D-ala) (middle of chain) in the extracellular space. Murein D,D-carboxypeptidase (murein5px4p) (periplasm) (EC 3.4.16.4), encoded by C7954_RS08475.
- H2O + Three disacharide linked murein units (pentapeptide crosslinked tetrapeptide (A2pm->D-ala) tetrapeptide corsslinked tetrapeptide (A2pm->D-ala)) (middle of chain) => D-Alanine + Three disacharide linked murein units (tetrapeptide crosslinked tetrapeptide (A2pm->D-ala) & tetrapeptide corsslinked tetrapeptide (A2pm->D-ala)) (middle of chain) in the extracellular space. Murein D,D-carboxypeptidase (murein5px4px4p) (periplasm) (EC 3.4.16.4), encoded by C7954_RS08475.
- H2O + Two linked disacharide pentapeptide murein units (uncrosslinked, middle of chain) => D-Alanine + Two linked disacharide pentapeptide and tetrapeptide murein units (uncrosslinked, middle of chain) in the extracellular space. Murein D,D-carboxypeptidase (murein5p5p) (periplasm) (EC 3.4.16.4), encoded by C7954_RS08475.
- H2O + Two linked disacharide pentapeptide and tetrapeptide murein units (uncrosslinked, middle of chain) => D-Alanine + Two linked disacharide tetrapeptide murein units (uncrosslinked, middle of chain) in the extracellular space. Murein D,D-carboxypeptidase (murein5p4p) (periplasm) (EC 3.4.16.4), encoded by C7954_RS08475.
- H2O + Two linked disacharide pentapeptide and tripeptide murein units (uncrosslinked, middle of chain) => D-Alanine + Two linked disacharide tetrapeptide and tripeptide murein units (uncrosslinked, middle of chain) in the extracellular space. Murein D,D-carboxypeptidase (murein5p3p) (periplasm) (EC 3.4.16.4), encoded by C7954_RS08475.
- DTDP-4-dehydro-6-deoxy-L-mannose + H+ + NADPH => DTDP-L-rhamnose + NADP+ in the cytosol. DTDP-4-dehydrorhamnose reductase (EC 1.1.1.133), encoded by WP_089717496.1.
- H2O + Undecaprenyl diphosphate => H+ + Phosphate + Undecaprenyl phosphate in the cytosol. Undecaprenyl-diphosphatase, encoded by C7954_RS05835 or WP_089655577.1 or C7954_RS02010.
- Undecaprenyl phosphate + Uridine 5''-diphospho-{beta}-4-deoxy-4-amino-L-arabinose => Undecaprenyl phosphate-4-amino-4-deoxy-L-arabinose + UDP in the cytosol. Undecaprenyl phosphate 4-amino-4-deoxy L-arabinose synthase, encoded by C7954_RS11735.
- H2O + Undecaprenyl diphosphate => H+ + Phosphate + Undecaprenyl phosphate in the extracellular space. Undecaprenyl-diphosphatase (periplasm), encoded by C7954_RS02010.

Genes: fabZ, fabG, WP_089716316.1, WP_073159028.1, WP_073159032.1, WP_089716497.1, WP_089716463.1, glmU, galU, WP_089716052.1, murI, C7954_RS08475, mraY, glmM, WP_089717496.1, WP_089716495.1, WP_089716717.1, WP_089716492.1, WP_089716494.1, WP_089716491.1, WP_089655781.1, C7954_RS05835, WP_089655577.1, C7954_RS02010, C7954_RS05665, WP_089655969.1, C7954_RS11735